Halarcobacter anaerophilus DSM 24636

Carbohydrate-active enzymes of this genome, by CAZy family (locus or protein name [GenBank protein]).
Taxonomy ID: 877500
Lineage: cellular organisms; Bacteria; Pseudomonadati; Campylobacterota; Epsilonproteobacteria; Campylobacterales; Arcobacteraceae; Halarcobacter
Glycoside Hydrolases (GH) in 15 proteins; GlycosylTransferases (GT) in 26 proteins; Carbohydrate Esterases (CE) in 2 proteins; Carbohydrate-Binding Modules (CBM) in 1 proteins

GH3
  AANAER_1874 [QDF29347.1]
GH13
  AANAER_2353 [QDF29810.1]
GH19
  AANAER_1006 (fragment) [QDF28496.1]
  AANAER_1015 [QDF28502.1]
  AANAER_1017 (fragment) [QDF28504.1]
  AANAER_1527 [QDF29007.1]
GH23
  AANAER_1703 [QDF29179.1]
GH23+CBM50+CBM50
  AANAER_1771 [QDF29245.1]
GH57
  AANAER_2782 [QDF30225.1]
  AANAER_2719 [QDF30165.1]
  AANAER_2713 [QDF30159.1]
  AANAER_2723 [QDF30169.1]
GH102
  AANAER_2763 [QDF30206.1]
GH103
  AANAER_1087 [QDF28573.1]
GHnc
  AANAER_0220 [QDF27730.1]
GT2
  AANAER_2067 [QDF29536.1]
  AANAER_2786 [QDF30229.1]
GT4
  AANAER_2880 [QDF30321.1]
  AANAER_2066 [QDF29535.1]
  AANAER_2033 (fragment) [QDF29502.1]
  AANAER_2043 [QDF29512.1]
  AANAER_2068 [QDF29537.1]
  AANAER_2071 [QDF29540.1]
GT5
  AANAER_2717 (GlgA) [QDF30163.1]
GT9
  AANAER_2059 [QDF29528.1]
  AANAER_2056 (WaaF) [QDF29525.1]
  AANAER_2077 (WaaC) [QDF29546.1]
  AANAER_2064 [QDF29533.1]
GT19
  AANAER_2843 (LpxB) [QDF30285.1]
GT25
  AANAER_2046 [QDF29515.1]
GT26
  AANAER_2040 [QDF29509.1]
GT28
  AANAER_2512 (MurG) [QDF29963.1]
GT30
  AANAER_2417 (KdtA) [QDF29874.1]
GT35
  AANAER_2716 [QDF30162.1]
GT51
  AANAER_2504 (PbpA) [QDF29955.1]
GT81
  AANAER_2354 (MngA) [QDF29811.1]
GT119
  AANAER_1149 (RodA) [QDF28635.1]
  AANAER_2513 (FtsW) [QDF29964.1]
GT121
  AANAER_2072 [QDF29541.1]
GTnc
  AANAER_2567 [QDF30013.1]
  AANAER_2794 (PseG) [QDF30237.1]
CE4
  AANAER_0029 (PuuE) [QDF27542.1]
CE11
  AANAER_0424 (LpxC) [QDF27926.1]